# Galactose metabolism - Aerophototrophica crusticola
KEGG pathway acru00052
Organism: Aerophototrophica crusticola (Prokaryotes > Bacteria > Alphaproteobacteria > Aerophototrophica)
Projected from a reference pathway through KEGG orthologs, so not all of it need apply to this organism.
Only part of this genome's gene assignments is listed here.
Class: Metabolism > Carbohydrate metabolism

[Reactions]
* Sucrose => D-Glucose + D-Fructose. Sucrose + H2O <=> D-Fructose + D-Glucose (R00801, EC 3.2.1.20). Catalysed by alpha-glucosidase: HHL28_04530.
* D-Glucose 1-phosphate <=> UDP-glucose. UTP + D-Glucose 1-phosphate <=> Diphosphate + UDP-glucose (R00289, EC 2.7.7.9). Catalysed by UTP--glucose-1-phosphate uridylyltransferase: galU (HHL28_11740).
